Pathway: Lysine degradation - Vibrio europaeus
KEGG pathway veu00310
Organism: Vibrio europaeus (Prokaryotes > Bacteria > other Gammaproteobacteria > Vibrio)
Genes are placed on KEGG's reference pathway by orthology. The organism may not use every step.
Class: Metabolism > Amino acid metabolism

[Reactions]
* 5-Oxopentanoate <=> Glutarate. 5-Oxopentanoate + NAD+ + H2O <=> Glutarate + NADH + H+ (R02401, EC 1.2.1.20). Catalysed by succinate-semialdehyde dehydrogenase / glutarate-semialdehyde dehydrogenase: IXK98_04680.
* (S)-2-Hydroxyglutarate => 2-Oxoglutarate. (S)-2-Hydroxyglutarate + Quinone <=> 2-Oxoglutarate + Hydroquinone (R12217, EC 1.1.5.13). Catalysed by (S)-2-hydroxyglutarate dehydrogenase: lhgO (IXK98_12255).
* Crotonoyl-CoA => (S)-3-Hydroxybutanoyl-CoA. (S)-3-Hydroxybutanoyl-CoA <=> Crotonoyl-CoA + H2O (R03026, EC 4.2.1.17). Catalysed by 3-hydroxyacyl-CoA dehydrogenase / enoyl-CoA hydratase / 3-hydroxybutyryl-CoA epimerase: fadJ (IXK98_13285); 3-hydroxyacyl-CoA dehydrogenase / enoyl-CoA hydratase / 3-hydroxybutyryl-CoA epimerase / enoyl-CoA isomerase: fadB (IXK98_08570).
* (S)-3-Hydroxybutanoyl-CoA <=> Acetoacetyl-CoA. (S)-3-Hydroxybutanoyl-CoA + NAD+ <=> Acetoacetyl-CoA + NADH + H+ (R01975, EC 1.1.1.35). Catalysed by 3-hydroxyacyl-CoA dehydrogenase / enoyl-CoA hydratase / 3-hydroxybutyryl-CoA epimerase: fadJ; 3-hydroxyacyl-CoA dehydrogenase / enoyl-CoA hydratase / 3-hydroxybutyryl-CoA epimerase / enoyl-CoA isomerase: fadB.
* Acetoacetyl-CoA => Acetyl-CoA. 2 Acetyl-CoA <=> CoA + Acetoacetyl-CoA (R00238, EC 2.3.1.9). Catalysed by acetyl-CoA C-acetyltransferase: IXK98_02400, IXK98_06915, IXK98_07680.
* L-Lysine <=> D-Lysine (R00460, EC 5.1.1.10). Catalysed by amino-acid racemase: IXK98_07695.
* (R)-2-Hydroxyglutarate <=> 2-Oxoglutarate (R13036, EC 1.1.-.-). Catalysed by (R)-2-hydroxyglutarate dehydrogenase: IXK98_15215.
* [Dihydrolipoyllysine-residue succinyltransferase] S-glutaryldihydrolipoyllysine => Glutaryl-CoA. Glutaryl-CoA + Enzyme N6-(dihydrolipoyl)lysine <=> CoA + [Dihydrolipoyllysine-residue succinyltransferase] S-glutaryldihydrolipoyllysine (R02571, EC 2.3.1.61). Catalysed by 2-oxoglutarate dehydrogenase E2 component (dihydrolipoamide succinyltransferase): odhB (IXK98_12610).
* Enzyme N6-(dihydrolipoyl)lysine => Enzyme N6-(lipoyl)lysine. Enzyme N6-(dihydrolipoyl)lysine + NAD+ <=> Enzyme N6-(lipoyl)lysine + NADH + H+ (R07618, EC 1.8.1.4). Catalysed by dihydrolipoyl dehydrogenase: lpdA (IXK98_10915).

[Compounds on the reference map, across all species]
Acetyl-CoA; 2-Oxoglutarate; Glycine; Succinate; L-Lysine; Thiamin diphosphate; Butanoyl-CoA; Acetoacetate; 2-Oxoadipate; Acetoacetyl-CoA; L-Pipecolate; 5-Aminopentanoate; N6-(L-1,3-Dicarboxypropyl)-L-lysine; (S)-2,3,4,5-Tetrahydropyridine-2-carboxylate; Carnitine; Glutarate; Glutaryl-CoA; D-Lysine; Crotonoyl-CoA; L-2-Aminoadipate; 5-Aminopentanamide; (R)-2-Hydroxyglutarate; (3S)-3,6-Diaminohexanoate; (S)-3-Hydroxybutanoyl-CoA; 4-Trimethylammoniobutanal; 4-Trimethylammoniobutanoate; (3S,5S)-3,5-Diaminohexanoate; Procollagen 5-hydroxy-L-lysine; (3S)-3-Hydroxy-N6,N6,N6-trimethyl-L-lysine; Cadaverine; Protein lysine; N6-Acetyl-L-lysine; 5-Acetamidopentanoate; (S)-2-Hydroxyglutarate; 6-Amino-2-oxohexanoate; 5-Oxopentanoate; 5-Phosphooxy-L-lysine; (S)-5-Amino-3-oxohexanoic acid; N6,N6,N6-Trimethyl-L-lysine; D-Lysopine; L-2-Aminoadipate 6-semialdehyde; Delta1-Piperideine-2-carboxylate; 5-(D-Galactosyloxy)-L-lysine-procollagen; (2R,5S)-2,5-Diaminohexanoate; L-3-Aminobutyryl-CoA; Protein N6-methyl-L-lysine; Protein N6,N6-dimethyl-L-lysine; Protein N6,N6,N6-trimethyl-L-lysine; 6-Acetamido-2-oxohexanoate; 2-Amino-5-oxohexanoate; [Dihydrolipoyllysine-residue succinyltransferase] S-glutaryldihydrolipoyllysine; 5-Aminopentanal; Enzyme N6-(lipoyl)lysine; Enzyme N6-(dihydrolipoyl)lysine; L-Hydroxylysine; 4-Carboxy-1-hydroxybutyryl-ThPP

[Related pathways]
* Citrate cycle (TCA cycle); Lysine biosynthesis; Biotin metabolism
